A KEGG organism pathway
Organism: Nitrosopumilus adriaticus (Prokaryotes > Archaea > Nitrososphaerota > Nitrosopumilus)
Derived from the reference map by orthology, which does not show that the pathway is active here.

[Reaction sequence 1 (genes listed for only part of it)]
1. Pimeloyl-[acyl-carrier protein] => 8-Amino-7-oxononanoate. Reaction R10124. No gene is listed for this step.
2. New starting compound: Pimeloyl-CoA => 8-Amino-7-oxononanoate. Reaction R03210. No gene is listed for this step.
3. 8-Amino-7-oxononanoate => 7,8-Diaminononanoate. S-Adenosyl-L-methionine + 8-Amino-7-oxononanoate <=> S-Adenosyl-4-methylthio-2-oxobutanoate + 7,8-Diaminononanoate (R03231, EC 2.6.1.62). Catalysed by adenosylmethionine---8-amino-7-oxononanoate aminotransferase: bioA (NADRNF5_1248).
4. 7,8-Diaminononanoate => Dethiobiotin. ATP + 7,8-Diaminononanoate + CO2 <=> ADP + Orthophosphate + Dethiobiotin (R03182, EC 6.3.3.3). Catalysed by dethiobiotin synthetase: bioD (NADRNF5_1247).
5. Dethiobiotin => Biotin. Dethiobiotin + Sulfur donor + 2 S-Adenosyl-L-methionine + 2 e- + 2 H+ <=> Biotin + 2 L-Methionine + 2 5'-Deoxyadenosine (R01078, EC 2.8.1.6). Catalysed by biotin synthase: bioB (NADRNF5_1249).

[Further reactions]
- 3-Ketoglutaryl-[acp] methyl ester => 3-Hydroxyglutaryl-[acp] methyl ester. 3-Ketoglutaryl-[acp] methyl ester + NADPH + H+ <=> 3-Hydroxyglutaryl-[acp] methyl ester + NADP+ (R10116, EC 1.1.1.100). Catalysed by 3-oxoacyl-[acyl-carrier protein] reductase: NADRNF5_2106.
- 3-Ketopimeloyl-[acp] methyl ester => 3-Hydroxypimeloyl-[acp] methyl ester. 3-Ketopimeloyl-[acp] methyl ester + NADPH + H+ <=> 3-Hydroxypimeloyl-[acp] methyl ester + NADP+ (R10120, EC 1.1.1.100). Catalysed by 3-oxoacyl-[acyl-carrier protein] reductase: NADRNF5_2106.
- 8-Amino-7-(carboxyamino)nonanoate => Dethiobiotin. 8-Amino-7-(carboxyamino)nonanoate + ATP <=> Dethiobiotin + ADP + Orthophosphate (R12934, EC 6.3.3.3). Catalysed by dethiobiotin synthetase: bioD.
- Biotin => Biotinyl-5'-AMP. ATP + Biotin <=> Diphosphate + Biotinyl-5'-AMP (R01074, EC 6.3.4.15). Catalysed by BirA family transcriptional regulator, biotin operon repressor / biotin---[acetyl-CoA-carboxylase] ligase: NADRNF5_0952.
- Biotinyl-5'-AMP => Holo-[carboxylase]. Biotinyl-5'-AMP + Apo-[carboxylase] <=> AMP + Holo-[carboxylase] (R05145, EC 6.3.4.15). Catalysed by BirA family transcriptional regulator, biotin operon repressor / biotin---[acetyl-CoA-carboxylase] ligase: NADRNF5_0952.

The pathway described above: Biotin metabolism - Nitrosopumilus adriaticus
KEGG pathway nin00780
Class: Metabolism > Metabolism of cofactors and vitamins
